# Coenzyme metabolism > chlorophyll metabolism > chlorophyll biosynthesis > magnesium-chelatase complex > component CHLI

Organism: Davidia involucrata
Source: MapMan bin assignment (PLAZA 5.0)

Genes assigned to this bin (3):
- Dinv40648
- Dinv17393
- Dinv04637

Identifier: 7.13.1.1.3
Parent bin: Coenzyme metabolism > chlorophyll metabolism > chlorophyll biosynthesis > magnesium-chelatase complex
